Cytosolic DNA-sensing pathway - Gymnogyps californianus (California condor)
KEGG pathway gcl04623
Organism: Gymnogyps californianus (California condor) (Eukaryotes > Animals > Birds > Accipitriformes)
Projected from a reference pathway through KEGG orthologs, so not all of it need apply to this organism.
Class: Organismal Systems > Immune system

Specific families of pattern recognition receptors are responsible for detecting foreign DNA from invading microbes or host cells and generating innate immune responses. DAI is the first identified sensor of cytosolic DNA which activates the IRF and NF-{kappa}B transcription factors, leading to production of type I interferon and other cytokines. The second type of cytoplasmic DNA sensor is AIM2. Upon sensing DNA, AIM2 triggers the assembly of the inflammasome, culminating in interleukin maturation. In addition to these receptors, there is a mechanism to sense foreign DNA, with the host RNA polymerase III converting the DNA into RNA for recognition by the RNA sensor RIG-I. These pathways provide various means to alert the cell.

Interactions and regulation (reference wiring, genes placed by orthology):
Key: -> activation, -| inhibition, => induced expression, =| repressed expression, --- binding, -+- dissociation, ..> indirect effect, -/- lost interaction, ... state change.
DNASE2B -| DNA (indirect effect)
DNA -> CGAS; DDX41
DNA -> RIGI (indirect effect)
DDX41 -> STING1
CGAS => Cyclic GMP-AMP
Cyclic GMP-AMP -> STING1 (binding/association)
RIGI -> MAVS
MAVS -> NFKB1 (indirect effect)
MAVS --- STING1
NFKB1 => IL6
SAMHD1 -| DNA (indirect effect)
ADAR -| DNA (indirect effect)
the complex of ZDHHC1 + STING1 -> TBK1; IKBKE
IKBKE --- IRF7
IRF7 => 127027653 [IFNA]; 127027303 [IFNB] group (127027303 [IFNB], 127027304 [IFNB], 127027305 [IFNB], 127027306 [IFNB])
TBK1 --- IRF7
RIPK1 -> CHUK/IKBKB (phosphorylation)
CHUK/IKBKB phosphorylates NFKBIB/NFKBIA
NFKBIB/NFKBIA -+- NFKB1
NFKB1 => 127024315 [CCL4]/127024316 [CCL4]; 127024317 [CCL5]
NLRP3 -> the complex of RIPK1 + FADD + 127024575 [CASP1] + 127018346 [CASP8]/127018651 [CASP8]
127018346 [CASP8]/127018651 [CASP8] -> CASP3/CASP7/127025233 [CASP7]
CASP3/CASP7/127025233 [CASP7] -> GSDME
127024575 [CASP1] -> 127025338 [IL1B]; IL18

Genes:
POLR3A (127017629): DNA-directed RNA polymerase III subunit RPC1 isoform X1 [K03018; EC 2.7.7.6]
POLR3B (127029386): DNA-directed RNA polymerase III subunit RPC2 isoform X1 [K03021; EC 2.7.7.6]
POLR3C (127027009): DNA-directed RNA polymerase III subunit RPC3 isoform X1 [K03023]
POLR3E (127022272): DNA-directed RNA polymerase III subunit RPC5 [K14721]
POLR1C (127014640): DNA-directed RNA polymerases I and III subunit RPAC1 [K03027]
POLR3K (127022340): DNA-directed RNA polymerase III subunit RPC10 [K03019]
POLR1D (127019657): DNA-directed RNA polymerases I and III subunit RPAC2-like [K03020]
POLR3H (127023595): DNA-directed RNA polymerase III subunit RPC8 [K03022]
POLR3G (127027090): DNA-directed RNA polymerase III subunit RPC7 isoform X1 [K03024]
POLR3F (127014617): DNA-directed RNA polymerase III subunit RPC6 isoform X1 [K03025]
POLR2E (127025496): DNA-directed RNA polymerases I, II, and III subunit RPABC1 [K03013]
POLR2F (127029659): DNA-directed RNA polymerases I, II, and III subunit RPABC2 [K03014]
POLR2K (127013222): DNA-directed RNA polymerases I, II, and III subunit RPABC4 [K03009]
POLR2L (127016416): DNA-directed RNA polymerases I, II, and III subunit RPABC5 [K03007]
RIGI (127027565): antiviral innate immune response receptor RIG-I [K12646; EC 5.6.2.6]
MAVS (127015750): LOW QUALITY PROTEIN: mitochondrial antiviral-signaling protein [K12648]
NFKB1 (127015466): LOW QUALITY PROTEIN: nuclear factor NF-kappa-B p105 subunit [K02580]
IL6 (127013522): interleukin-6 [K05405]
G3BP1 (127022046): ras GTPase-activating protein-binding protein 1 isoform X1 [K17265; EC 5.6.2.5, 5.6.2.3]
CGAS (127014782): cyclic GMP-AMP synthase [K17834; EC 2.7.7.86]
STING1 (127022010): stimulator of interferon genes protein [K12654]
ZDHHC1 (127020923): palmitoyltransferase ZDHHC1 [K20027; EC 2.3.1.225]
DDX41 (127022061): probable ATP-dependent RNA helicase DDX41 [K13116; EC 5.6.2.7]
TBK1 (127025833): serine/threonine-protein kinase TBK1 [K05410; EC 2.7.11.10]
IKBKE (127026266): inhibitor of nuclear factor kappa-B kinase subunit epsilon [K07211; EC 2.7.11.10]
IRF7 (127017145): interferon regulatory factor 7 [K09447]
127027653: interferon epsilon-like [K05414]
127027303: interferon-like [K05415]
127027304: interferon-like [K05415]
127027305: interferon-like [K05415]
127027306: interferon-like [K05415]
RIPK1 (127012916): receptor-interacting serine/threonine-protein kinase 1 [K02861; EC 2.7.11.1]
CHUK (127017902): inhibitor of nuclear factor kappa-B kinase subunit alpha [K04467; EC 2.7.11.10]
IKBKB (127025388): inhibitor of nuclear factor kappa-B kinase subunit beta isoform X1 [K07209; EC 2.7.11.10]
NFKBIB (127028226): LOW QUALITY PROTEIN: NF-kappa-B inhibitor beta [K02581]
NFKBIA (127017313): NF-kappa-B inhibitor alpha [K04734]
127024315: C-C motif chemokine 4 homolog isoform X1 [K12964]
127024316: C-C motif chemokine 4-like [K12964]
127024317: C-C motif chemokine 5-like [K12499]
NLRP3 (127020699): NACHT, LRR and PYD domains-containing protein 3 [K12800]
FADD (127017335): FAS-associated death domain protein [K02373]
127018346: caspase-8-like isoform X1 [K04398; EC 3.4.22.61]
127018651: caspase-8-like [K04398; EC 3.4.22.61]
127024575: caspase-1-like [K01370; EC 3.4.22.36]
MLKL (127021269): LOW QUALITY PROTEIN: mixed lineage kinase domain-like protein [K08849; EC 2.7.11.1]
CASP3 (127015618): caspase-3 [K02187; EC 3.4.22.56]
CASP7 (127017716): caspase-7 isoform X1 [K04397; EC 3.4.22.60]
127025233: caspase-3-like [K04397; EC 3.4.22.60]
GSDME (127013858): gasdermin-E isoform X1 [K22146]
127025338: interleukin-1 beta-like [K04519]
IL18 (127025925): interleukin-18 [K05482]
ADAR (127026987): double-stranded RNA-specific adenosine deaminase [K12968; EC 3.5.4.37]
SAMHD1 (127023225): deoxynucleoside triphosphate triphosphohydrolase SAMHD1 isoform X1 [K22544; EC 3.1.5.-]
DNASE2B (127019102): deoxyribonuclease-2-beta [K01158; EC 3.1.22.1]
